# Arachidonic acid metabolism - Fusarium venenatum
KEGG pathway fvn00590
Organism: Fusarium venenatum (Eukaryotes > Fungi > Ascomycetes > Sordariomycetes)
The steps and any description are KEGG's general ones. This genome's genes are matched to them by orthology.
Class: Metabolism > Lipid metabolism

[Reactions]
* Phosphatidylcholine <=> Arachidonate. Phosphatidylcholine + H2O <=> 1-Acyl-sn-glycero-3-phosphocholine + Arachidonate (R01317, EC 3.1.1.4). Catalysed by TAG lipase / steryl ester hydrolase / phospholipase A2 / LPA acyltransferase: FVRRES_12383; cytosolic phospholipase A2: FVRRES_02338, FVRRES_06098.
* Leukotriene A4 => Leukotriene B4. Leukotriene A4 + H2O <=> Leukotriene B4 (R03057, EC 3.3.2.6). Catalysed by leukotriene-A4 hydrolase: FVRRES_03627.
